Organism: Spirodela polyrhiza
Source: MapMan bin assignment (MapMan store resource 545)

Genes assigned to this bin (1):
- spipo30g0006700

MapMan bin: Lipid metabolism > glycerolipid metabolism > phosphatidate biosynthesis > plastidial phosphatidate biosynthesis > glycerol-3-phosphate acyltransferase (ATS1)
Identifier: 5.2.1.1.2
Parent bin: Lipid metabolism > glycerolipid metabolism > phosphatidate biosynthesis > plastidial phosphatidate biosynthesis
